Organism: Citrus clementina
Source: MapMan bin assignment (PLAZA 5.0)

Genes assigned to this bin (1):
- LOC18055472 (histone deacetylase 2)

MapMan bin: Chromatin organisation > post-translational histone modification > histone deacetylation > HD1 histone deacetylase family > class-III histone deacetylase
Identifier: 12.3.2.1.3
Parent bin: Chromatin organisation > post-translational histone modification > histone deacetylation > HD1 histone deacetylase family
